Pathway: Sulfur metabolism - Streptomyces albidicamelliae
KEGG pathway sabd00920
Organism: Streptomyces albidicamelliae (Prokaryotes > Bacteria > Actinomycetota > Streptomyces)
Derived from the reference map by orthology, which does not show that the pathway is active here.
Only part of this genome's gene assignments is listed here.
Class: Metabolism > Energy metabolism

Sulfur is an essential element for life and the metabolism of organic sulfur compounds plays an important role in the global sulfur cycle. Sulfur occurs in various oxidation states ranging from +6 in sulfate to -2 in sulfide (H2S). Sulfate reduction can occur in both an energy consuming assimilatory pathway and an energy producing dissimilatory pathway. The assimilatory pathway, which is found in a wide range of organisms, produces reduced sulfur compounds for the biosynthesis of S-containing amino acids and does not lead to direct excretion of sulfide. In the dissimilatory pathway, which is restricted to obligatory anaerobic bacterial and archaeal lineages, sulfate (or sulfur) is the terminal electron acceptor of the respiratory chain producing large quantities of inorganic sulfide. Both pathways start from the activation of sulfate by reaction with ATP to form adenylyl sulfate (APS). In the assimilatory pathway APS is converted to 3'-phosphoadenylyl sulfate (PAPS) and then reduced to sulfite, and sulfite is further reduced to sulfide by the assimilatory sulfite reductase. In the dissimilatory pathway APS is directly reduced to sulfite, and sulfite is further reduced to sulfide by the dissimilatory sulfite reductase. The capacity for oxidation of sulfur is quite widespread among bacteria and archaea, comprising phototrophs and chemolithoautotrophs. The SOX (sulfur-oxidation) system is a well-known sulfur oxidation pathway and is found in both photosynthetic and non-photosynthetic sulfur-oxidizing bacteria. Green sulfur bacteria and purple sulfur bacteria carry out anoxygenic photosynthesis with reduced sulfur compounds such as sulfide and elemental sulfur, as well as thiosulfate (in some species with the SOX system), as the electron donor for photoautotrophic growth. In some chemolithoautotrophic sulfur oxidizers (such as Thiobacillus denitrificans), it has been suggested that dissimilatory sulfur reduction enzymes operate in the reverse direction, forming a sulfur oxidation pathway from sulfite to APS and then to sulfate.

Assimilatory sulfate reduction, sulfate => H2S (module M00176, complete in this genome)
1) Sulfate <=> Adenylyl sulfate. ATP + Sulfate <=> Diphosphate + Adenylyl sulfate (R00529, EC 2.7.7.4). Catalysed by sulfate adenylyltransferase subunit 2: cysD (N8I86_29225).
2) Adenylyl sulfate => 3'-Phosphoadenylyl sulfate. ATP + Adenylyl sulfate <=> ADP + 3'-Phosphoadenylyl sulfate (R00509, EC 2.7.1.25). Catalysed by adenylylsulfate kinase: cysC (N8I86_29230).
3) 3'-Phosphoadenylyl sulfate => Sulfite. Reaction R02021.
4) Sulfite <=> Hydrogen sulfide. Reaction R00858 or R00859.

Further reactions
* Methanethiol => Hydrogen sulfide. Methanethiol + Oxygen + H2O <=> Hydrogen sulfide + Formaldehyde + Hydrogen peroxide (R01851, EC 1.8.3.4). Catalysed by methanethiol oxidase: N8I86_37160.
* Thiosulfate => Sulfite. Thiosulfate + Cyanide ion <=> Sulfite + Thiocyanate (R01931, EC 2.8.1.1). Catalysed by thiosulfate/3-mercaptopyruvate sulfurtransferase: N8I86_20955.

Modules complete in this genome
* Assimilatory sulfate reduction, sulfate => H2S (M00176)
